# Ubiquinone and other terpenoid-quinone biosynthesis - Lactobacillus apis
KEGG pathway lapi00130
Organism: Lactobacillus apis (Prokaryotes > Bacteria > Bacilli > Lactobacillus)
Derived from the reference map by orthology, which does not show that the pathway is active here.
Only part of this genome's gene assignments is listed here.
Class: Metabolism > Metabolism of cofactors and vitamins

[Reactions]
* Phylloquinone => Phylloquinol. Phylloquinone + NADH + H+ <=> Phylloquinol + NAD+ (R03816, EC 1.6.5.2). Catalysed by NAD(P)H dehydrogenase (quinone): DKL56_03695.
* Menaquinone => Menaquinol. Menaquinone + H+ + NADH <=> Menaquinol + NAD+ (R02964, EC 1.6.5.2). Catalysed by NAD(P)H dehydrogenase (quinone): DKL56_03695.
